A KEGG organism pathway
Organism: Shewanella japonica (Prokaryotes > Bacteria > other Gammaproteobacteria > Shewanella)
Derived from the reference map by orthology, which does not show that the pathway is active here.

Reaction sequence 1:
Step 1: beta-D-Glucose 6-phosphate => D-Glucono-1,5-lactone 6-phosphate. beta-D-Glucose 6-phosphate + NADP+ <=> D-Glucono-1,5-lactone 6-phosphate + NADPH + H+ (R02736, EC 1.1.1.363, 1.1.1.49). Catalysed by glucose-6-phosphate 1-dehydrogenase: SJ2017_1967. Alternatively: beta-D-Glucose 6-phosphate + NAD+ <=> D-Glucono-1,5-lactone 6-phosphate + NADH + H+ (R10907, EC 1.1.1.363). Catalysed by glucose-6-phosphate 1-dehydrogenase: SJ2017_1967.
Step 2: D-Glucono-1,5-lactone 6-phosphate => 6-Phospho-D-gluconate. D-Glucono-1,5-lactone 6-phosphate + H2O <=> 6-Phospho-D-gluconate (R02035, EC 3.1.1.31). Catalysed by 6-phosphogluconolactonase: SJ2017_1968.
Step 3: 6-Phospho-D-gluconate => D-Ribulose 5-phosphate. 6-Phospho-D-gluconate + NADP+ <=> D-Ribulose 5-phosphate + CO2 + NADPH + H+ (R01528, EC 1.1.1.44). Catalysed by 6-phosphogluconate dehydrogenase: SJ2017_2821. Alternatively: 6-Phospho-D-gluconate + NAD+ <=> D-Ribulose 5-phosphate + CO2 + NADH + H+ (R10221, EC 1.1.1.343). Catalysed by 6-phosphogluconate dehydrogenase: SJ2017_2821.
Step 4: D-Ribulose 5-phosphate <=> D-Xylulose 5-phosphate (R01529, EC 5.1.3.1). Catalysed by ribulose-phosphate 3-epimerase: SJ2017_3935.
Step 5: From the product of step 3: D-Ribulose 5-phosphate <=> D-Ribose 5-phosphate. D-Ribose 5-phosphate <=> D-Ribulose 5-phosphate (R01056, EC 5.3.1.6). Catalysed by ribose 5-phosphate isomerase A: SJ2017_3279.
Step 6: D-Ribose 5-phosphate + D-Xylulose 5-phosphate <=> Sedoheptulose 7-phosphate + D-Glyceraldehyde 3-phosphate. Sedoheptulose 7-phosphate + D-Glyceraldehyde 3-phosphate <=> D-Ribose 5-phosphate + D-Xylulose 5-phosphate (R01641, EC 2.2.1.1). Catalysed by transketolase: SJ2017_3378.
Step 7: Sedoheptulose 7-phosphate + D-Glyceraldehyde 3-phosphate <=> D-Erythrose 4-phosphate + D-Fructose 6-phosphate (R08575, EC 2.2.1.2). Catalysed by transaldolase: SJ2017_1264.
Step 8: D-Erythrose 4-phosphate + D-Xylulose 5-phosphate <=> D-Fructose 6-phosphate + D-Glyceraldehyde 3-phosphate. D-Fructose 6-phosphate + D-Glyceraldehyde 3-phosphate <=> D-Erythrose 4-phosphate + D-Xylulose 5-phosphate (R01067, EC 2.2.1.1). Catalysed by transketolase: SJ2017_3378.
Step 9: D-Fructose 6-phosphate <=> alpha-D-Glucose 6-phosphate. alpha-D-Glucose 6-phosphate <=> D-Fructose 6-phosphate (R13199, EC 5.3.1.9). Catalysed by glucose-6-phosphate isomerase: SJ2017_1263.
Step 10: alpha-D-Glucose 6-phosphate <=> beta-D-Glucose 6-phosphate (R02739, EC 5.3.1.9). Catalysed by glucose-6-phosphate isomerase: SJ2017_1263.

Reaction sequence 2:
Step 1: beta-D-Glucose 6-phosphate => D-Glucono-1,5-lactone 6-phosphate. Reaction R02736 (SJ2017_1967), as in step 1 of reaction sequence 1.
Step 2: D-Glucono-1,5-lactone 6-phosphate => 6-Phospho-D-gluconate. Reaction R02035 (SJ2017_1968), as in step 2 of reaction sequence 1.
Step 3: 6-Phospho-D-gluconate => 2-Dehydro-3-deoxy-6-phospho-D-gluconate. 6-Phospho-D-gluconate <=> 2-Dehydro-3-deoxy-6-phospho-D-gluconate + H2O (R02036, EC 4.2.1.12). Catalysed by phosphogluconate dehydratase: SJ2017_1969.
Step 4: 2-Dehydro-3-deoxy-6-phospho-D-gluconate <=> D-Glyceraldehyde 3-phosphate + Pyruvate (R05605, EC 4.1.2.14). Catalysed by 2-dehydro-3-deoxyphosphogluconate aldolase / (4S)-4-hydroxy-2-oxoglutarate aldolase: SJ2017_1904, SJ2017_1970.

Further reactions:
- D-Fructose 1,6-bisphosphate <=> D-Glyceraldehyde 3-phosphate. D-Fructose 1,6-bisphosphate <=> Glycerone phosphate + D-Glyceraldehyde 3-phosphate (R01068, EC 4.1.2.13). Catalysed by fructose-bisphosphate aldolase, class II: SJ2017_3375.
- D-Ribose 5-phosphate <=> 5-Phospho-alpha-D-ribose 1-diphosphate. ATP + D-Ribose 5-phosphate <=> AMP + 5-Phospho-alpha-D-ribose 1-diphosphate (R01049, EC 2.7.6.1). Catalysed by ribose-phosphate pyrophosphokinase: SJ2017_1043.
- 2-Dehydro-3-deoxy-D-gluconate => 2-Dehydro-3-deoxy-6-phospho-D-gluconate. ATP + 2-Dehydro-3-deoxy-D-gluconate <=> ADP + 2-Dehydro-3-deoxy-6-phospho-D-gluconate (R01541, EC 2.7.1.45). Catalysed by 2-dehydro-3-deoxygluconokinase: SJ2017_2070, SJ2017_1903, SJ2017_1076.
- D-Xylulose 5-phosphate => D-Glyceraldehyde 3-phosphate. D-Xylulose 5-phosphate + Orthophosphate <=> Acetyl phosphate + D-Glyceraldehyde 3-phosphate + H2O (R01621, EC 4.1.2.9). Catalysed by xylulose-5-phosphate/fructose-6-phosphate phosphoketolase: SJ2017_1266.
- D-Fructose 1,6-bisphosphate => D-Fructose 6-phosphate. D-Fructose 1,6-bisphosphate + H2O <=> D-Fructose 6-phosphate + Orthophosphate (R00762, EC 3.1.3.11). Catalysed by fructose-1,6-bisphosphatase I: SJ2017_0702.
- alpha-D-Glucose 6-phosphate <=> beta-D-Fructose 6-phosphate (R02740, EC 5.3.1.9). Catalysed by glucose-6-phosphate isomerase: SJ2017_1263.
- D-Gluconic acid => 6-Phospho-D-gluconate. ATP + D-Gluconic acid <=> ADP + 6-Phospho-D-gluconate (R01737, EC 2.7.1.12). Catalysed by gluconokinase: SJ2017_0246.
- D-Glucono-1,5-lactone => D-Gluconic acid. D-Glucono-1,5-lactone + H2O <=> D-Gluconic acid (R01519, EC 3.1.1.17). Catalysed by gluconolactonase: SJ2017_1906, SJ2017_2020.
- D-Ribose <=> D-Ribose 5-phosphate. ATP + D-Ribose <=> ADP + D-Ribose 5-phosphate (R01051, EC 2.7.1.15). Catalysed by ribokinase: SJ2017_3919.
- alpha-D-Ribose 1-phosphate <=> D-Ribose 5-phosphate (R01057, EC 5.4.2.2, 5.4.2.7). Catalysed by phosphoglucomutase: SJ2017_1989; phosphopentomutase: SJ2017_3149.
- 2-Deoxy-D-ribose 1-phosphate <=> 2-Deoxy-D-ribose 5-phosphate (R02749, EC 5.4.2.7). Catalysed by phosphopentomutase: SJ2017_3149.
- 2-Deoxy-D-ribose 5-phosphate <=> D-Glyceraldehyde 3-phosphate. 2-Deoxy-D-ribose 5-phosphate <=> D-Glyceraldehyde 3-phosphate + Acetaldehyde (R01066, EC 4.1.2.4). Catalysed by deoxyribose-phosphate aldolase: SJ2017_3151.
- Deoxyribose <=> 2-Deoxy-D-ribose 5-phosphate. 2-Deoxy-D-ribose 5-phosphate + ADP <=> Deoxyribose + ATP (R02750, EC 2.7.1.15). Catalysed by ribokinase: SJ2017_3919.

Name of this pathway: Pentose phosphate pathway - Shewanella japonica
KEGG pathway sja00030
Class: Metabolism > Carbohydrate metabolism

Modules complete in this genome:
- Pentose phosphate pathway (Pentose phosphate cycle) (M00004)
- PRPP biosynthesis, ribose-5P => PRPP (M00005)
- Pentose phosphate pathway, oxidative phase, glucose-6P => ribulose-5P (M00006)
- Pentose phosphate pathway, non-oxidative phase, fructose-6P => ribose-5P (M00007)
- Entner-Doudoroff pathway, glucose-6P => glyceraldehyde-3P + pyruvate (M00008)
